MapMan bin: Cell division > meiotic recombination > DNA strand exchange > recombinase (DMC1)
Species: Zea mays
Database: MapMan bin assignment (MapMan store resource 537)
Identifier: 13.3.4.1
Parent bin: Cell division > meiotic recombination > DNA strand exchange

Genes assigned to this bin (1):
- LOC100273470 (meiotic recombination protein DMC1)
